Peptidyl-diphthamide biosynthesis in Leishmania mexicana MHOM/GT/2001/U1103

Class: Protein modification. Proteins placed by automatic annotation (unreviewed entries).

Member: 2-(3-amino-3-carboxypropyl)histidine synthase (EC 2.5.1.108). Genes: LMXM_08_29_1780 (E9ALP6)
  L-histidyl-[translation elongation factor 2] + S-adenosyl-L-methionine = 2-[(3S)-amino-3-carboxypropyl]-L-histidyl-[translation elongation factor 2] + S-methyl-5'-thioadenosine + H(+) [RHEA:36783]
Member: diphthine methyl ester synthase (EC 2.1.1.314). Genes: LMXM_30_1610 (E9B1W1)
  2-[(3S)-amino-3-carboxypropyl]-L-histidyl-[translation elongation factor 2] + 4 S-adenosyl-L-methionine = diphthine methyl ester-[translation elongation factor 2] + 4 S-adenosyl-L-homocysteine + 3 H(+) [RHEA:42652]
Other members. Genes: LMXM_32_2410 (E9B480)
